superoxide radicals degradation

Organism: Micromonas pusilla CCMP1545
Source: MpusillaCyc enzyme list, placed on PMN pathways by enzyme name (computationally predicted pathway/genome database)

Identifier: DETOX1-PWY
Synonyms: removal of superoxide radicals
Pathway class: Reactive Oxygen Species Degradation
Part of: reactive oxygen species degradation
Evidence in the reference record: experimental

Summary (from the reference record of this pathway):
General background: All organisms living in an aerobic environment are exposed to reactive oxygen species (ROS) that are formed through metabolic processes and various environmental stresses such as drought, air pollutants, UV light and high light intensities, chilling temperatures and external chemicals [PMID 11997379]. ROS such as superoxide- and hydroxyl radicals as well as hydrogen peroxide can cause significant damage to cell organelles accommodating vital metabolic processes such as photosynthesis and respiration. Plants have developed a defense system to face oxidative stress and scavenge oxidative radicals in form of enzymes that can detoxify ROS, such as superoxide dismutase (SOD) and catalase (CAT) (this pathway). Active oxygen species are produced during the beta-oxidation of fatty acids or as a result of photorespiration [PMID 8819328]. Arabidopsis thaliana, a member of the mustard family (oilseed plants) stores energy reserves preliminary as lipids that undergo β-oxidation during germination. As a result of that metabolic process H2O2 is produced which is detoxified by catalase. Superoxide radicals are by-products of any electron chain operating in plant cells which are disposed by superoxide dismutase. As a result ROS can be found in any compartment of the cell and plants have developed small gene families encoding for SOD and CAT that are operating in the various cell compartments [PMID 9765550] [PMID 9214587]. About the pathway: SOD's represent the first line of defense against ROS converting superoxide radicals to hydrogen peroxide and water. SOD's are differentiated with regard to their metal cofactor. There are iron-dependent, manganese-dependent and copper/zinc-dependent SOD's found in plants which differ not only by their metal cofactor but also by their subcellular location. FeSOD's are located in chloroplasts and are regarded as the most ancient SOD group. MnSOD's are found in the mitochondrion and the peroxisome and are structurally very similar to FeSOD's. The last group, the Cu-ZnSOD's operates in chloroplasts, the cytosol and even extracellular space. They are structurally very different from the other two SOD groups because of the different electrical properties of copper in comparison to iron or manganese that caused a major structural change of the protein [PMID 11997379]. To date seven SOD's have been identified Arabidopsis, three of them iron-dependent, three having copper as metal cofactor and one manganese-dependent SOD [PMID 1731963] [PMID 2263641] [PMID 9765550]. It has been demonstrated that a copper-chaperone (AtCCS, At1g12520) is crucial for the activation of all three Cu/Zn-dependent SOD's in Arabdiopsis. The SOD holoenzyme usually constitutes either a homodimer or a homotetramer. However, the exact composition of the SOD's in Arabidopsis is currently not known and remains to be verified (here displayed as polypeptides). Catalase is second in the defense line against active oxygen converting hydrogen peroxide into water and oxygen. Three genes encoding subunits of catalase and at least 6 catalase isoenzymes have been identified in Arabidopsis so far [PMID 12232134] [PMID 9214587] [PMID 8819328] [PMID 8668130]. Besides their implication in detoxifying ROS, catalase is thought to play a role in the signal transduction pathway in plants leading to the development of SAR (systemic aquired resistance) [PMID 7953568]. The functional protein of catalase is a tetramer but the question whether it exists as homo- or heterotetramer of the corresponding subunits remains to be investigated.

Steps:
1. 2 superoxide + 2 H+ => hydrogen peroxide + dioxygen (EC 1.15.1.1; SUPEROX-DISMUT-RXN; location: periplasm (sensu Gram-negative Bacteria), cytosol)
   enzyme: superoxide dismutase, encoded by FGENESH2_KG.C_130056, MICPUC2.KG.C_40009, MICPUC2.GW1.10.563.1
2. 2 hydrogen peroxide => 2 H2O + dioxygen (EC 1.11.1.6, 1.11.1.21; CATAL-RXN; location: periplasm (sensu Gram-negative Bacteria), cytosol)
   no enzyme is linked to this step in the database

Genes (3): FGENESH2_KG.C_130056, MICPUC2.KG.C_40009, MICPUC2.GW1.10.563.1
